Protein pupylation in Streptomyces sioyaensis

Class: Protein modification. Proteins placed by automatic annotation (unreviewed entries).

Other members. Genes: pafA (EST54_04885, A0A4Q1R913)
